MapMan bin: Vesicle trafficking > SNARE target membrane recognition and fusion complexes > R-type SNARE longin components > VAMP7-type protein
Species: Chondrus crispus
Database: MapMan bin assignment (Mercator4 X4, Ensembl Plants 39)
Identifier: 22.8.5.1
Parent bin: Vesicle trafficking > SNARE target membrane recognition and fusion complexes > R-type SNARE longin components

Genes assigned to this bin (1):
- CHC_T00010136001 (VAMP7a)
